A0A3L6DIV2
Organism: Zea mays

Receptors in cell-cell communication lists:
1. A0A317YCM6: listed by PlantPhoneDB; from orthologs
2. B6SWR0: listed by PlantPhoneDB; from orthologs